Flavobacterium_frigidarium_S26_bc22_testmultiplegenomes (TheMEMOLab/SalmonMicrobialGenomeAtlas_SMGA): Galactose metabolism
Organism: Flavobacterium frigidarium
5 reactions and 8 genes.

1. b-galactosidase (LACZ), EC 3.2.1.108, 3.2.1.23
   H2O + Lactose → D-Galactose + D-glucose  (cytosol)
   Genes: Flavobacterium_frigidarium_S26_bc22__testmultiplegenomes.RAST.CDS.254 or Flavobacterium_frigidarium_S26_bc22__testmultiplegenomes.RAST.CDS.220

2. Galactokinase (GALK)
   ATP + D-Galactose → ADP + D-galactopyranose 1-phosphate + H+  (cytosol)
   Genes: Flavobacterium_frigidarium_S26_bc22__testmultiplegenomes.RAST.CDS.241

3. Galactose-1-Phosphate Uridylyltransferase (GALT), EC 2.7.7.10, 2.7.7.64
   D-galactopyranose 1-phosphate + H+ + UTP ⇌ Diphosphate + UDP-D-galactose(2-)  (cytosol)
   Genes: Flavobacterium_frigidarium_S26_bc22__testmultiplegenomes.RAST.CDS.242

4. UDPglucose 4-Epimerase (UDPG4E), EC 5.1.3.2
   UDPglucose ⇌ UDP-D-galactose(2-)  (cytosol)
   Genes: Flavobacterium_frigidarium_S26_bc22__testmultiplegenomes.RAST.CDS.1085 or Flavobacterium_frigidarium_S26_bc22__testmultiplegenomes.RAST.CDS.2220 or Flavobacterium_frigidarium_S26_bc22__testmultiplegenomes.RAST.CDS.231 or Flavobacterium_frigidarium_S26_bc22__testmultiplegenomes.RAST.CDS.243

5. UDPglucose-Hexose-1-Phosphate Uridylyltransferase (UGLT), EC 2.7.7.12
   D-galactopyranose 1-phosphate + UDPglucose ⇌ D-Glucose 1-phosphate + UDP-D-galactose(2-)  (cytosol)
   Genes: Flavobacterium_frigidarium_S26_bc22__testmultiplegenomes.RAST.CDS.242

Genes: Flavobacterium_frigidarium_S26_bc22__testmultiplegenomes.RAST.CDS.241, Flavobacterium_frigidarium_S26_bc22__testmultiplegenomes.RAST.CDS.242, Flavobacterium_frigidarium_S26_bc22__testmultiplegenomes.RAST.CDS.254, Flavobacterium_frigidarium_S26_bc22__testmultiplegenomes.RAST.CDS.220, Flavobacterium_frigidarium_S26_bc22__testmultiplegenomes.RAST.CDS.1085, Flavobacterium_frigidarium_S26_bc22__testmultiplegenomes.RAST.CDS.2220, Flavobacterium_frigidarium_S26_bc22__testmultiplegenomes.RAST.CDS.231, Flavobacterium_frigidarium_S26_bc22__testmultiplegenomes.RAST.CDS.243